L-tryptophan biosynthesis in Gillisia mitskevichiae

Class: Amino-acid biosynthesis. Proteins placed by automatic annotation (unreviewed entries).

Sub-pathway: L-tryptophan from chorismate
Step 2 of 5: anthranilate phosphoribosyltransferase (EC 2.4.2.18). Genes: trpD (BC962_2920, A0A495NY65)
  N-(5-phospho-beta-D-ribosyl)anthranilate + diphosphate = 5-phospho-alpha-D-ribose 1-diphosphate + anthranilate [RHEA:11768]
Step 3 of 5: phosphoribosylanthranilate isomerase (EC 5.3.1.24). Genes: trpF (BC962_2922, A0A495NZV6)
  N-(5-phospho-beta-D-ribosyl)anthranilate = 1-(2-carboxyphenylamino)-1-deoxy-D-ribulose 5-phosphate [RHEA:21540]
Step 4 of 5: indole-3-glycerol-phosphate synthase (EC 4.1.1.48). Genes: trpC (BC962_2921, A0A495P034)
  1-(2-carboxyphenylamino)-1-deoxy-D-ribulose 5-phosphate + H(+) = (1S,2R)-1-C-(indol-3-yl)glycerol 3-phosphate + CO2 + H2O [RHEA:23476]
Step 5 of 5: tryptophan synthase (EC 4.2.1.20). Genes: trpB (BC962_2923, A0A495NZQ7), trpA (BC962_2924, A0A495P1V9)
  (1S,2R)-1-C-(indol-3-yl)glycerol 3-phosphate + L-serine = D-glyceraldehyde 3-phosphate + L-tryptophan + H2O [RHEA:10532]
